Regulon: Thhalv10026288m.g targets
Species: Eutrema salsugineum
Database: PlantRegMap
Method: promoter motif matches that lie in conserved elements or pass the FunTFBS conservation filter

Targets with a functional binding site (FunTFBS) (60):
Thhalv10000296m.g, Thhalv10001313m.g, Thhalv10001488m.g, Thhalv10001606m.g, Thhalv10001849m.g, Thhalv10003360m.g, Thhalv10003700m.g, Thhalv10004333m.g, Thhalv10005464m.g, Thhalv10006160m.g, Thhalv10006552m.g, Thhalv10006953m.g, Thhalv10007203m.g, Thhalv10007298m.g, Thhalv10008540m.g, Thhalv10008707m.g, Thhalv10008754m.g, Thhalv10008957m.g, Thhalv10009114m.g, Thhalv10009170m.g, Thhalv10009838m.g, Thhalv10010225m.g, Thhalv10011086m.g, Thhalv10011709m.g, Thhalv10012502m.g,
Thhalv10013362m.g, Thhalv10013798m.g, Thhalv10014385m.g, Thhalv10014572m.g, Thhalv10014755m.g, Thhalv10015325m.g, Thhalv10016322m.g, Thhalv10016478m.g, Thhalv10016526m.g, Thhalv10017149m.g, Thhalv10017233m.g, Thhalv10017763m.g, Thhalv10017869m.g, Thhalv10018264m.g, Thhalv10018336m.g, Thhalv10019230m.g, Thhalv10019903m.g, Thhalv10020092m.g, Thhalv10020137m.g, Thhalv10020894m.g, Thhalv10021375m.g, Thhalv10021529m.g, Thhalv10021648m.g, Thhalv10021799m.g, Thhalv10022300m.g,
Thhalv10023564m.g, Thhalv10024181m.g, Thhalv10024200m.g, Thhalv10025541m.g, Thhalv10025796m.g, Thhalv10025803m.g, Thhalv10026095m.g, Thhalv10026366m.g, Thhalv10026461m.g, Thhalv10028608m.g

Targets with a motif in a conserved element (703):
Thhalv10024359m.g Thhalv10000276m.g Thhalv10003294m.g Thhalv10025027m.g Thhalv10020062m.g Thhalv10025090m.g Thhalv10008520m.g Thhalv10019997m.g Thhalv10024874m.g Thhalv10028601m.g Thhalv10014295m.g Thhalv10000988m.g Thhalv10015875m.g Thhalv10026048m.g Thhalv10027235m.g Thhalv10017983m.g Thhalv10014592m.g Thhalv10010103m.g Thhalv10022604m.g Thhalv10021715m.g Thhalv10020355m.g Thhalv10015815m.g Thhalv10008830m.g Thhalv10026152m.g Thhalv10021197m.g
Thhalv10028766m.g Thhalv10009327m.g Thhalv10006844m.g Thhalv10028364m.g Thhalv10002054m.g Thhalv10010298m.g Thhalv10019088m.g Thhalv10027572m.g Thhalv10025350m.g Thhalv10006502m.g Thhalv10024153m.g Thhalv10027627m.g Thhalv10025670m.g Thhalv10004811m.g Thhalv10015395m.g Thhalv10004336m.g Thhalv10004188m.g Thhalv10007127m.g Thhalv10018817m.g Thhalv10004012m.g Thhalv10015461m.g Thhalv10025403m.g Thhalv10020289m.g Thhalv10021259m.g Thhalv10024261m.g
Thhalv10026833m.g Thhalv10012891m.g Thhalv10022439m.g Thhalv10022795m.g Thhalv10025933m.g Thhalv10020101m.g Thhalv10014228m.g Thhalv10025946m.g Thhalv10019108m.g Thhalv10015202m.g Thhalv10005821m.g Thhalv10012416m.g Thhalv10002559m.g Thhalv10006614m.g Thhalv10027483m.g Thhalv10004068m.g Thhalv10023990m.g Thhalv10025430m.g Thhalv10029450m.g Thhalv10010532m.g Thhalv10021156m.g Thhalv10015871m.g Thhalv10014336m.g Thhalv10011639m.g Thhalv10006752m.g
Thhalv10020072m.g Thhalv10013921m.g Thhalv10024197m.g Thhalv10010850m.g Thhalv10010283m.g Thhalv10028368m.g Thhalv10013588m.g Thhalv10006482m.g Thhalv10027047m.g Thhalv10004130m.g Thhalv10021159m.g Thhalv10016594m.g Thhalv10006052m.g Thhalv10007383m.g Thhalv10017191m.g Thhalv10008166m.g Thhalv10020471m.g Thhalv10021296m.g Thhalv10015733m.g Thhalv10027549m.g Thhalv10028301m.g Thhalv10000050m.g Thhalv10000573m.g Thhalv10004604m.g Thhalv10011316m.g
Thhalv10000956m.g Thhalv10023405m.g Thhalv10011067m.g Thhalv10028405m.g Thhalv10020687m.g Thhalv10002541m.g Thhalv10021157m.g Thhalv10016992m.g Thhalv10029163m.g Thhalv10022585m.g Thhalv10019976m.g Thhalv10018990m.g Thhalv10000257m.g Thhalv10014813m.g Thhalv10001087m.g Thhalv10026041m.g Thhalv10007996m.g Thhalv10013700m.g Thhalv10011534m.g Thhalv10026375m.g Thhalv10012402m.g Thhalv10020683m.g Thhalv10004006m.g Thhalv10025816m.g Thhalv10027396m.g
Thhalv10026187m.g Thhalv10004830m.g Thhalv10018593m.g Thhalv10012484m.g Thhalv10016551m.g Thhalv10017135m.g Thhalv10004852m.g Thhalv10005406m.g Thhalv10006730m.g Thhalv10017059m.g Thhalv10007328m.g Thhalv10022117m.g Thhalv10012955m.g Thhalv10007076m.g Thhalv10002944m.g Thhalv10025348m.g Thhalv10006048m.g Thhalv10000909m.g Thhalv10014941m.g Thhalv10019155m.g Thhalv10014642m.g Thhalv10008679m.g Thhalv10015403m.g Thhalv10004429m.g Thhalv10011531m.g
Thhalv10014763m.g Thhalv10014692m.g Thhalv10005277m.g Thhalv10000725m.g Thhalv10004797m.g Thhalv10017647m.g Thhalv10000058m.g Thhalv10026036m.g Thhalv10009266m.g Thhalv10011065m.g Thhalv10002337m.g Thhalv10021096m.g Thhalv10020294m.g Thhalv10001421m.g Thhalv10026843m.g Thhalv10003576m.g Thhalv10017614m.g Thhalv10020789m.g Thhalv10013035m.g Thhalv10021359m.g Thhalv10023605m.g Thhalv10004486m.g Thhalv10029403m.g Thhalv10024251m.g Thhalv10002434m.g
Thhalv10006055m.g Thhalv10012758m.g Thhalv10015674m.g Thhalv10020112m.g Thhalv10023768m.g Thhalv10012522m.g Thhalv10006361m.g Thhalv10027503m.g Thhalv10024937m.g Thhalv10011301m.g Thhalv10025276m.g Thhalv10020109m.g Thhalv10007288m.g Thhalv10024580m.g Thhalv10020689m.g Thhalv10004730m.g Thhalv10001363m.g Thhalv10007311m.g Thhalv10019786m.g Thhalv10012251m.g Thhalv10001730m.g Thhalv10020541m.g Thhalv10025374m.g Thhalv10005828m.g Thhalv10024657m.g
Thhalv10014122m.g Thhalv10017695m.g Thhalv10024585m.g Thhalv10021097m.g Thhalv10022776m.g Thhalv10006501m.g Thhalv10026462m.g Thhalv10012516m.g Thhalv10020901m.g Thhalv10010849m.g Thhalv10016090m.g Thhalv10017710m.g Thhalv10016908m.g Thhalv10009604m.g Thhalv10019351m.g Thhalv10028937m.g Thhalv10004663m.g Thhalv10007923m.g Thhalv10024252m.g Thhalv10014943m.g Thhalv10012552m.g Thhalv10029315m.g Thhalv10006722m.g Thhalv10006211m.g Thhalv10003625m.g
Thhalv10012545m.g Thhalv10018796m.g Thhalv10000391m.g Thhalv10020381m.g Thhalv10008859m.g Thhalv10002555m.g Thhalv10026434m.g Thhalv10007073m.g Thhalv10016100m.g Thhalv10000907m.g Thhalv10020682m.g Thhalv10022396m.g Thhalv10020240m.g Thhalv10010981m.g Thhalv10003396m.g Thhalv10007581m.g Thhalv10001359m.g Thhalv10011564m.g Thhalv10009553m.g Thhalv10010514m.g Thhalv10029174m.g Thhalv10029118m.g Thhalv10009520m.g Thhalv10005538m.g Thhalv10008288m.g
Thhalv10028897m.g Thhalv10020397m.g Thhalv10009195m.g Thhalv10009003m.g Thhalv10013195m.g Thhalv10018312m.g Thhalv10004637m.g Thhalv10023929m.g Thhalv10019987m.g Thhalv10022565m.g Thhalv10006132m.g Thhalv10010059m.g Thhalv10014379m.g Thhalv10000221m.g Thhalv10020851m.g Thhalv10023507m.g Thhalv10018615m.g Thhalv10000838m.g Thhalv10018527m.g Thhalv10022167m.g Thhalv10005825m.g Thhalv10004606m.g Thhalv10014142m.g Thhalv10009487m.g Thhalv10023826m.g
Thhalv10018541m.g Thhalv10021887m.g Thhalv10025208m.g Thhalv10019748m.g Thhalv10027823m.g Thhalv10006150m.g Thhalv10020338m.g Thhalv10016174m.g Thhalv10016966m.g Thhalv10019930m.g Thhalv10003864m.g Thhalv10021380m.g Thhalv10019702m.g Thhalv10020559m.g Thhalv10001558m.g Thhalv10021182m.g Thhalv10012806m.g Thhalv10011787m.g Thhalv10007296m.g Thhalv10018057m.g Thhalv10027504m.g Thhalv10021184m.g Thhalv10019026m.g Thhalv10017691m.g Thhalv10008846m.g
Thhalv10025887m.g Thhalv10004640m.g Thhalv10026587m.g Thhalv10003629m.g Thhalv10023612m.g Thhalv10009032m.g Thhalv10017177m.g Thhalv10004076m.g Thhalv10020342m.g Thhalv10015110m.g Thhalv10020532m.g Thhalv10009626m.g Thhalv10006645m.g Thhalv10013493m.g Thhalv10028004m.g Thhalv10003518m.g Thhalv10025588m.g Thhalv10003527m.g Thhalv10010160m.g Thhalv10027491m.g Thhalv10027476m.g Thhalv10019896m.g Thhalv10019986m.g Thhalv10011171m.g Thhalv10007219m.g
Thhalv10003838m.g Thhalv10002425m.g Thhalv10003967m.g Thhalv10006946m.g Thhalv10018418m.g Thhalv10012652m.g Thhalv10012942m.g Thhalv10016390m.g Thhalv10006947m.g Thhalv10026361m.g Thhalv10018480m.g Thhalv10010420m.g Thhalv10003493m.g Thhalv10028590m.g Thhalv10007745m.g Thhalv10002172m.g Thhalv10021774m.g Thhalv10014832m.g Thhalv10007149m.g Thhalv10000180m.g Thhalv10013569m.g Thhalv10001372m.g Thhalv10008472m.g Thhalv10018319m.g Thhalv10021628m.g
Thhalv10021446m.g Thhalv10004213m.g Thhalv10019177m.g Thhalv10000543m.g Thhalv10011512m.g Thhalv10023272m.g Thhalv10011996m.g Thhalv10002577m.g Thhalv10013872m.g Thhalv10024796m.g Thhalv10012905m.g Thhalv10007725m.g Thhalv10003852m.g Thhalv10026630m.g Thhalv10027879m.g Thhalv10013545m.g Thhalv10025164m.g Thhalv10018021m.g Thhalv10028671m.g Thhalv10025332m.g Thhalv10016367m.g Thhalv10009681m.g Thhalv10014626m.g Thhalv10002616m.g Thhalv10027020m.g
Thhalv10028768m.g Thhalv10021768m.g Thhalv10021263m.g Thhalv10012777m.g Thhalv10016651m.g Thhalv10026052m.g Thhalv10020849m.g Thhalv10021318m.g Thhalv10022463m.g Thhalv10014512m.g Thhalv10001529m.g Thhalv10005407m.g Thhalv10008923m.g Thhalv10010616m.g Thhalv10010893m.g Thhalv10011644m.g Thhalv10022464m.g Thhalv10005764m.g Thhalv10025570m.g Thhalv10006016m.g Thhalv10001380m.g Thhalv10000969m.g Thhalv10004703m.g Thhalv10016463m.g Thhalv10002719m.g
Thhalv10019274m.g Thhalv10015000m.g Thhalv10019211m.g Thhalv10009033m.g Thhalv10018994m.g Thhalv10008144m.g Thhalv10018004m.g Thhalv10014124m.g Thhalv10017892m.g Thhalv10020478m.g Thhalv10020015m.g Thhalv10021942m.g Thhalv10013067m.g Thhalv10025610m.g Thhalv10022589m.g Thhalv10014453m.g Thhalv10002069m.g Thhalv10021411m.g Thhalv10014528m.g Thhalv10013996m.g Thhalv10010015m.g Thhalv10008134m.g Thhalv10020690m.g Thhalv10009828m.g Thhalv10010026m.g
Thhalv10017546m.g Thhalv10016173m.g Thhalv10019957m.g Thhalv10000637m.g Thhalv10016362m.g Thhalv10001642m.g Thhalv10006374m.g Thhalv10012890m.g Thhalv10028974m.g Thhalv10002436m.g Thhalv10014744m.g Thhalv10027814m.g Thhalv10017924m.g Thhalv10016052m.g Thhalv10019085m.g Thhalv10006579m.g Thhalv10000090m.g Thhalv10018522m.g Thhalv10020692m.g Thhalv10002727m.g Thhalv10017243m.g Thhalv10006440m.g Thhalv10000857m.g Thhalv10007826m.g Thhalv10023081m.g
Thhalv10021004m.g Thhalv10008598m.g Thhalv10012615m.g Thhalv10023633m.g Thhalv10013751m.g Thhalv10009070m.g Thhalv10007576m.g Thhalv10009880m.g Thhalv10023739m.g Thhalv10003943m.g Thhalv10028584m.g Thhalv10022379m.g Thhalv10029345m.g Thhalv10011294m.g Thhalv10011306m.g Thhalv10006523m.g Thhalv10021959m.g Thhalv10006169m.g Thhalv10026074m.g Thhalv10026581m.g Thhalv10021243m.g Thhalv10021642m.g Thhalv10026260m.g Thhalv10019297m.g Thhalv10002595m.g
Thhalv10018104m.g Thhalv10017557m.g Thhalv10022461m.g Thhalv10024436m.g Thhalv10025865m.g Thhalv10028744m.g Thhalv10019824m.g Thhalv10022413m.g Thhalv10006006m.g Thhalv10012895m.g Thhalv10016538m.g Thhalv10014928m.g Thhalv10018491m.g Thhalv10014824m.g Thhalv10025910m.g Thhalv10012308m.g Thhalv10000120m.g Thhalv10016271m.g Thhalv10006695m.g Thhalv10018969m.g Thhalv10007136m.g Thhalv10024634m.g Thhalv10029017m.g Thhalv10010169m.g Thhalv10010119m.g
Thhalv10008194m.g Thhalv10024497m.g Thhalv10011621m.g Thhalv10018034m.g Thhalv10013710m.g Thhalv10017215m.g Thhalv10020980m.g Thhalv10001247m.g Thhalv10014188m.g Thhalv10026934m.g Thhalv10022627m.g Thhalv10027356m.g Thhalv10023448m.g Thhalv10010914m.g Thhalv10003618m.g Thhalv10018371m.g Thhalv10013008m.g Thhalv10019289m.g Thhalv10014833m.g Thhalv10019806m.g Thhalv10018098m.g Thhalv10024010m.g Thhalv10021767m.g Thhalv10015982m.g Thhalv10007188m.g
Thhalv10016134m.g Thhalv10008668m.g Thhalv10000754m.g Thhalv10018309m.g Thhalv10015399m.g Thhalv10007186m.g Thhalv10008642m.g Thhalv10003958m.g Thhalv10002060m.g Thhalv10002531m.g Thhalv10021327m.g Thhalv10029022m.g Thhalv10011720m.g Thhalv10014049m.g Thhalv10008970m.g Thhalv10018005m.g Thhalv10016626m.g Thhalv10012368m.g Thhalv10004409m.g Thhalv10023619m.g Thhalv10007716m.g Thhalv10024482m.g Thhalv10022201m.g Thhalv10020476m.g Thhalv10028857m.g
Thhalv10017783m.g Thhalv10024777m.g Thhalv10000981m.g Thhalv10022914m.g Thhalv10004753m.g Thhalv10005573m.g Thhalv10024744m.g Thhalv10023967m.g Thhalv10026646m.g Thhalv10010582m.g Thhalv10022316m.g Thhalv10024413m.g Thhalv10026317m.g Thhalv10014672m.g Thhalv10004137m.g Thhalv10015774m.g Thhalv10013906m.g Thhalv10014638m.g Thhalv10007608m.g Thhalv10021751m.g Thhalv10002108m.g Thhalv10003431m.g Thhalv10001277m.g Thhalv10021543m.g Thhalv10003310m.g
Thhalv10006410m.g Thhalv10021561m.g Thhalv10025993m.g Thhalv10016446m.g Thhalv10001773m.g Thhalv10009321m.g Thhalv10016252m.g Thhalv10008791m.g Thhalv10009602m.g Thhalv10006720m.g Thhalv10018219m.g Thhalv10023125m.g Thhalv10021563m.g Thhalv10010031m.g Thhalv10000064m.g Thhalv10010713m.g Thhalv10001527m.g Thhalv10021898m.g Thhalv10005089m.g Thhalv10017356m.g Thhalv10005369m.g Thhalv10004788m.g Thhalv10021215m.g Thhalv10012748m.g Thhalv10014876m.g
Thhalv10020243m.g Thhalv10007857m.g Thhalv10013757m.g Thhalv10010305m.g Thhalv10000365m.g Thhalv10011215m.g Thhalv10000254m.g Thhalv10015037m.g Thhalv10010349m.g Thhalv10008404m.g Thhalv10021175m.g Thhalv10019859m.g Thhalv10009865m.g Thhalv10021427m.g Thhalv10021174m.g Thhalv10023277m.g Thhalv10016804m.g Thhalv10023225m.g Thhalv10011000m.g Thhalv10004293m.g Thhalv10008467m.g Thhalv10024489m.g Thhalv10019788m.g Thhalv10014167m.g Thhalv10004987m.g
Thhalv10028781m.g Thhalv10005777m.g Thhalv10025322m.g Thhalv10020592m.g Thhalv10008121m.g Thhalv10020815m.g Thhalv10023333m.g Thhalv10017052m.g Thhalv10015252m.g Thhalv10017014m.g Thhalv10012699m.g Thhalv10006692m.g Thhalv10013747m.g Thhalv10012430m.g Thhalv10005114m.g Thhalv10005797m.g Thhalv10012564m.g Thhalv10006291m.g Thhalv10018989m.g Thhalv10020100m.g Thhalv10021078m.g Thhalv10005992m.g Thhalv10014607m.g Thhalv10002635m.g Thhalv10013615m.g
Thhalv10027118m.g Thhalv10029427m.g Thhalv10019455m.g Thhalv10000231m.g Thhalv10014046m.g Thhalv10005726m.g Thhalv10011393m.g Thhalv10002675m.g Thhalv10002579m.g Thhalv10007282m.g Thhalv10008298m.g Thhalv10004434m.g Thhalv10007494m.g Thhalv10016442m.g Thhalv10009863m.g Thhalv10013470m.g Thhalv10003154m.g Thhalv10015550m.g Thhalv10018872m.g Thhalv10019236m.g Thhalv10018307m.g Thhalv10021482m.g Thhalv10012609m.g Thhalv10018229m.g Thhalv10007899m.g
Thhalv10016489m.g Thhalv10028782m.g Thhalv10016014m.g Thhalv10016520m.g Thhalv10001611m.g Thhalv10005054m.g Thhalv10020817m.g Thhalv10015791m.g Thhalv10000865m.g Thhalv10000043m.g Thhalv10018564m.g Thhalv10007185m.g Thhalv10001946m.g Thhalv10026538m.g Thhalv10006275m.g Thhalv10019881m.g Thhalv10006007m.g Thhalv10028542m.g Thhalv10004401m.g Thhalv10006420m.g Thhalv10019988m.g Thhalv10021018m.g Thhalv10029343m.g Thhalv10019969m.g Thhalv10014837m.g
Thhalv10001556m.g Thhalv10003706m.g Thhalv10019901m.g
